Organism: Zea mays NC358
Source: MaizeGDB_E2P2_NC358 E2P2 pathway table (computationally predicted pathway/genome database)

Reaction steps:
1. an oxidized electron carrier + glycolate => a reduced two electron carrier + glyoxylate (EC 1.1.99.14)
   enzyme: glycolate dehydrogenase, encoded by Zm00037ab117240
2. acetyl-CoA + H2O + glyoxylate => H+ + (S)-malate + coenzyme A (EC 2.3.3.9)
   enzyme: malate synthase, encoded by Zm00037ab079510

Genes (2): Zm00037ab117240, Zm00037ab079510

The pathway described above is: glycolate and glyoxylate degradation II

Identifier: GLYOXDEG-PWY
Synonyms: glyoxylate degradation
Pathway class: Glycolate Degradation
Evidence in the reference record: experimental

Summary (from the reference record of this pathway):
General background: Glycolate as an intermediate of the photorespiration pathway as well as glyoxylate an compound involved in the glyoxylate cycle are compounds that can branch off from those pathways. Both compounds are recycled as carbon and energy source in the glycolate and glyoxylate degradation (this pathway) which channels the metabolism towards the TCA cycle II (plants and fungi), the central component of carbohydrate metabolism. About the pathway: The two reactions of this pathway are embedded in other pathways as well (see photorespiration, glyoxylate cycle). The first step is catalyzed by glycolate dehydrogenase, the enzyme that oxidizes glycolate and forms glyoxylate. It has not been ruled out that the enzyme might be involved in other catalytic activities in vivo as well [PMID 14966218]. The second step is carried out by malate synthase, one of the key enzymes in the glyoxylate cycle. The enzyme has been identified in Arabidopsis and shown to be partially dispensable for lipid utilization and gluconeogenesis in Arabidopsis seedlings [PMID 15272001]. Usually the enzyme participates in storage lipid mobilization in germinating seeds and seedlings of higher plants by catalyzing the condensation of glyoxylate and acetyl coenzyme A to form malate [PMID 2914930].
